DNA damage response > base excision repair (BER) > oxoguanine DNA glycosylase (OGG1)
Coffea canephora, MapMan bin assignment (PLAZA 5.0)

Identifier: 14.5.2
Parent bin: DNA damage response > base excision repair (BER)

Genes assigned to this bin (1):
- Cc10_g12290
